Organism: Arabidopsis thaliana
Source: MapMan bin assignment (Mercator4 X4, Ensembl Plants 39)

EXO70 component (19):
EXO70D2, EXO70A3, EXO70H8, EXO70H7, EXO70D3, EXO70E1, EXO70C2, EXO70H3, EXO70A1, EXO70D1, EXO70E2, EXO70B2, EXO70H2, EXO70G2, EXO70H5, EXO70H6, EXO70H1, EXO70C1, EXO70H4

SEC3 component (2):
SEC3A, SEC3B

SEC5 component (1):
SEC5B

SEC6 component (1):
- SEC6 (SEC6)

SEC8 component (1):
SEC8

SEC10 component (1):
- SEC10 (exocyst complex component sec10)

SEC15 component (1):
- SEC15B (exocyst complex component sec15B)

EXO84 component (3):
AT1G10385, EXO84B, AT1G10180

MapMan bin: Vesicle trafficking > target membrane tethering > Exocyst complex
Identifier: 22.7.3
Parent bin: Vesicle trafficking > target membrane tethering
Child terms with annotated genes: Vesicle trafficking > target membrane tethering > Exocyst complex > EXO70 component (19); Vesicle trafficking > target membrane tethering > Exocyst complex > SEC3 component (2); Vesicle trafficking > target membrane tethering > Exocyst complex > SEC5 component (1); Vesicle trafficking > target membrane tethering > Exocyst complex > SEC6 component (1); Vesicle trafficking > target membrane tethering > Exocyst complex > SEC8 component (1); Vesicle trafficking > target membrane tethering > Exocyst complex > SEC10 component (1); Vesicle trafficking > target membrane tethering > Exocyst complex > SEC15 component (1); Vesicle trafficking > target membrane tethering > Exocyst complex > EXO84 component (3)
